Organism: Oryza brachyantha
Source: MapMan bin assignment (PLAZA 5.0)

MRNA polyadenylation (30):
OB08G15110, OB03G39560, LOC102719189, LOC102714049, LOC102720246, LOC102721492, OB03G41560, OB02G17830, OB09G20430, OB02G18420, LOC102699605, LOC102709526, LOC102719697, LOC102700616, LOC102719146, LOC102703399, LOC102714952, LOC102712724, LOC102710602, LOC102713444, OB10G18380, OB08G21660, LOC102714242, LOC102712220, OB11G13540,
OB04G14080, LOC102718843, OB04G30210, LOC102701841, LOC102719326

SnRNA maturation (5):
- LOC102701063 (integrator complex subunit 9)
- LOC102718688 (integrator complex subunit 3)
- OB06G21870
- LOC102719189 (cleavage and polyadenylation specificity factor subunit 3-I)
- OB03G22880

MapMan bin: RNA processing > RNA 3'-end processing
Identifier: 16.3
Parent bin: RNA processing
Child terms with annotated genes: RNA processing > RNA 3'-end processing > mRNA polyadenylation (30); RNA processing > RNA 3'-end processing > snRNA maturation (5)
